One subsystem of AGORA2 Bacteroides thetaiotaomicron 3731, a genome-scale metabolic model of Bacteroides thetaiotaomicron 3731, version 2.01: 15 reactions and 13 genes.

1. ATP phosphoribosyltransferase, EC 2.4.2.17
   ATP + 5-Phospho-alpha-D-ribose 1-diphosphate → Diphosphate + 1-(5-Phosphoribosyl)-ATP  (cytosol)
   Genes: Bacteroides_thetaiotaomicron_3731.RAST.CDS.3699
   MetaNetX MNXR68424

2. phosphoribosyl-ATP pyrophosphatase, EC 3.6.1.31
   H2O + 1-(5-Phosphoribosyl)-ATP → H+ + Diphosphate + 1-(5-Phosphoribosyl)-AMP  (cytosol)
   Genes: Bacteroides_thetaiotaomicron_3731.RAST.CDS.4717 and Bacteroides_thetaiotaomicron_3731.RAST.CDS.4717
   MetaNetX MNXR4426

3. phosphoribosyl-AMP cyclohydrolase, EC 3.5.4.19
   H2O + 1-(5-Phosphoribosyl)-AMP → 1-(5-Phosphoribosyl)-5-[(5-phosphoribosylamino)methylideneamino]imidazole-4-carboxamide  (cytosol)
   Genes: Bacteroides_thetaiotaomicron_3731.RAST.CDS.4717 and Bacteroides_thetaiotaomicron_3731.RAST.CDS.4717
   MetaNetX MNXR4424

4. 1-(5-phosphoribosyl)-5-[(5-phosphoribosylamino)methylideneamino)imidazole-4-carboxamide isomerase, EC 5.3.1.16
   1-(5-Phosphoribosyl)-5-[(5-phosphoribosylamino)methylideneamino]imidazole-4-carboxamide ⇌ 5-[(5-phospho-1-deoxyribulos-1-ylamino)methylideneamino]-1-(5-phosphoribosyl)imidazole-4-carboxamide  (cytosol)
   Genes: Bacteroides_thetaiotaomicron_3731.RAST.CDS.4719
   MetaNetX MNXR4439

5. Imidazole-glycerol-3-phosphate synthase, EC 2.4.2.-
   L-glutamine + 5-[(5-phospho-1-deoxyribulos-1-ylamino)methylideneamino]-1-(5-phosphoribosyl)imidazole-4-carboxamide → 5-Amino-1-(5-Phospho-D-ribosyl)imidazole-4-carboxamide + D-erythro-1-(Imidazol-4-yl)glycerol 3-phosphate + L-glutamate + H+  (cytosol)
   Genes: Bacteroides_thetaiotaomicron_3731.RAST.CDS.4720 and Bacteroides_thetaiotaomicron_3731.RAST.CDS.4718
   MetaNetX MNXR31741

6. imidazoleglycerol-phosphate dehydratase, EC 4.2.1.19
   D-erythro-1-(Imidazol-4-yl)glycerol 3-phosphate → H2O + 3-(Imidazol-4-yl)-2-oxopropyl phosphate  (cytosol)
   Genes: Bacteroides_thetaiotaomicron_3731.RAST.CDS.3696
   MetaNetX MNXR3090

7. Histidinol-phosphate aminotransferase (EC 2.6.1.9)
   2-Oxoglutarate + L-Histidinol phosphate ⇌ L-glutamate + 3-(Imidazol-4-yl)-2-oxopropyl phosphate  (cytosol)
   Genes: unknown gene and Bacteroides_thetaiotaomicron_3731.RAST.CDS.3697
   MetaNetX MNXR31722

8. histidinol-phosphatase, EC 3.1.3.15
   H2O + L-Histidinol phosphate → L-Histidinol + phosphate  (cytosol)
   Genes: Bacteroides_thetaiotaomicron_3731.RAST.CDS.3696
   MetaNetX MNXR2969

9. L-histidinol:NAD+ oxidoreductase
   L-Histidinol + NAD+ ⇌ H+ + L-Histidinal + NADH  (cytosol)
   Genes: Bacteroides_thetaiotaomicron_3731.RAST.CDS.3698
   MetaNetX MNXR58251

10. L-histidinal:NAD+ oxidoreductase
   H2O + L-Histidinal + NAD+ → 2 H+ + L-histidine + NADH  (cytosol)
   Genes: Bacteroides_thetaiotaomicron_3731.RAST.CDS.3698
   MetaNetX MNXR59227

11. Histidase, EC 4.3.1.3
   L-histidine → Ammonium + Urocanate  (cytosol)
   Genes: Bacteroides_thetaiotaomicron_3731.RAST.CDS.1502
   MetaNetX MNXR83116

12. Urocanase, EC 4.2.1.49
   H2O + Urocanate → 4-Imidazolone-5-propanoate  (cytosol)
   Genes: Bacteroides_thetaiotaomicron_3731.RAST.CDS.1506
   KEGG R02914; MetaNetX MNXR105150

13. Imidazolonepropionase, EC 3.5.2.7
   4-Imidazolone-5-propanoate + H2O → N-Formimidoyl-L-glutamate + H+  (cytosol)
   Genes: Bacteroides_thetaiotaomicron_3731.RAST.CDS.1504
   Rhea 23663; KEGG R02288; MetaNetX MNXR100896

14. Imidazole Acetaldeyde Dehydrogenase, EC 1.2.1.3
   H2O + imidazole-4-acetaldehyde + NAD+ → 2 H+ + imidazol-4-ylacetate + NADH  (cytosol)
   Genes: Bacteroides_thetaiotaomicron_3731.RAST.CDS.3097
   Rhea 31062; KEGG R04065; MetaNetX MNXR95745

15. iad[c] amidohydrolase, EC 3.5.1.4
   H2O + Indole-3-acetamide → indole-3-acetate + Ammonium  (cytosol)
   Genes: Bacteroides_thetaiotaomicron_3731.RAST.CDS.5578
   MetaNetX MNXR81679

Subsystem: Histidine metabolism